Biosynthesis of various siderophores - Gallibacterium anatis
KEGG pathway gan00975
Organism: Gallibacterium anatis (Prokaryotes > Bacteria > other Gammaproteobacteria > Gallibacterium)
Projected from a reference pathway through KEGG orthologs, so not all of it need apply to this organism.
Class: Metabolism > Biosynthesis of other secondary metabolites

Reactions:
  Links L-Aspartate 4-semialdehyde and L-2,4-Diaminobutanoate. L-Glutamate + L-Aspartate 4-semialdehyde <=> 2-Oxoglutarate + L-2,4-Diaminobutanoate (R06977, EC 2.6.1.76). Catalysed by diaminobutyrate-2-oxoglutarate transaminase: UMN179_01756.
  Links L-2,4-Diaminobutanoate and 1,3-Diaminopropane. L-2,4-Diaminobutanoate <=> 1,3-Diaminopropane + CO2 (R07650, EC 4.1.1.86). Catalysed by L-2,4-diaminobutyrate decarboxylase: UMN179_01757.
